Organism: Leptonychotes weddellii. Proteins placed by automatic annotation (unreviewed entries).

Sub-pathway: L-ascorbate from UDP-alpha-D-glucuronate
Step 4 of 4: L-gulonolactone oxidase (EC 1.1.3.8). Genes: LOC102746402 (A0A2U3YAX6)
  L-gulono-1,4-lactone + O2 = L-ascorbate + H2O2 + H(+) [RHEA:32363]

Pathway: L-ascorbate biosynthesis via UDP-alpha-D-glucuronate pathway (cofactor biosynthesis) in Leptonychotes weddellii.
